One subsystem of 2799636.3 (emmamglass/ProbioticsAndWomensHealth), a genome-scale metabolic model of Catonella massiliensis: 13 reactions and 20 genes.
The model file names no subsystems; reactions are grouped by the subsystem or pathway that their identifiers have in BiGG, VMH, KEGG or MetaCyc, so a group may be only a fragment of its pathway.
The model names genes by KEGG entries, such as avc:NCTC10951_01568. These are probably homologs, not this organism's own genes.

reaction | equation | compartment | EC | gene rule | PMID
L-Alanine:NAD+ oxidoreductase (deaminating) | H2O + NAD + L-Alanine <-> NADH + NH3 + Pyruvate + H+ | cytosol | 1.4.1.1 | avc:NCTC10951_01568 | -
2-oxoglutarate-glutamate aminotransferase | L-Aspartate + 2-Oxoglutarate <-> Oxaloacetate + L-Glutamate | cytosol | 2.6.1.1 | anr:Ana3638_01860 | -
GOGAT | NADP + 2 L-Glutamate <-> NADPH + 2-Oxoglutarate + L-Glutamine + H+ | cytosol | 1.4.1.13 | ddh:Desde_2602 or clj:CLJU_c37240 or dtn:DTL3_1652 or coo:CCU_13460 | -
Glutamate Dehydrogenase 2 | H2O + NADP + L-Glutamate <-> NADPH + NH3 + 2-Oxoglutarate + H+ | cytosol | 1.4.1.3, 1.4.1.4 | ddh:Desde_2602 or clj:CLJU_c37240 or ruj:E5Z56_01530 or dtn:DTL3_1652 or coo:CCU_13460 | -
GLUN | H2O + L-Glutamine -> NH3 + L-Glutamate | cytosol | 3.5.1.2, 3.5.1.38, 6.3.5.4 | nis:NIS_0499 or bhan:CGC63_04225 or acel:acsn021_34520 or hht:F506_08165 or haxi:HAALTHF_04080n | -
Glucosamine--Fructose-6-Phosphate Aminotransferase (Isomerizing) | D-fructose-6-phosphate + L-Glutamine <-> L-Glutamate + D-Glucosamine phosphate | cytosol | 2.6.1.16 | oxy:HCG48_01160 | -
GLUDC | L-Glutamate + H+ -> CO2 + GABA | cytosol | 4.1.1.15 | euu:ADJ67_02320 | -
Glutamate-Ammonia Ligase | ATP + NH3 + L-Glutamate -> ADP + Phosphate + L-Glutamine + H+ | cytosol | 6.3.1.2 | acel:acsn021_21570 | -
AS | H2O + ATP + L-Aspartate + L-Glutamine -> PPi + AMP + L-Glutamate + 2 H+ + L-Asparagine | cytosol | 6.3.5.4 | pmic:NW74_01805 | -
ASNN | H2O + L-Asparagine -> NH3 + L-Aspartate | cytosol | 3.5.1.1, 3.5.1.38 | pxv:FXF36_08355 or hht:F506_08165 | -
L-Aspartate:ammonia ligase (AMP-forming) | ATP + NH3 + L-Aspartate -> L-Asparagine + PPi + AMP + 2 H+ | cytosol | 6.3.1.1, 6.3.5.4 | hsd:SD1D_0765 | -
L-Aspartate ammonia-lyase | L-Aspartate <-> Fumarate + NH3 | cytosol | 3.5.1.38, 4.3.1.1 | cbe:Cbei_3220 | -
Aspartate Racemase | L-Aspartate <-> D-Aspartate | cytosol | 5.1.1.13 | pmic:NW74_01815 | -

Genes: anr:Ana3638_01860, nis:NIS_0499, bhan:CGC63_04225, acel:acsn021_34520, hht:F506_08165, haxi:HAALTHF_04080n, avc:NCTC10951_01568, hsd:SD1D_0765, cbe:Cbei_3220, pmic:NW74_01805, ddh:Desde_2602, clj:CLJU_c37240, dtn:DTL3_1652, coo:CCU_13460, ruj:E5Z56_01530, oxy:HCG48_01160, pxv:FXF36_08355, euu:ADJ67_02320, pmic:NW74_01815, acel:acsn021_21570

Subsystem: Alanine, aspartate and glutamate metabolism